Organism: Tarenaya hassleriana
Source: MapMan bin assignment (PLAZA 5.0)

Genes assigned to this bin (7):
THA.LOC104805586, THA.LOC104805866, THA.LOC104812053, THA.LOC104818182, THA.LOC104821522, THA.LOC104826313, THA.LOC109115972

MapMan bin: RNA biosynthesis > transcriptional regulation > NF-Y transcription factor complex > component NF-YC
Identifier: 15.5.49.3
Parent bin: RNA biosynthesis > transcriptional regulation > NF-Y transcription factor complex
